Clusters of the STRING functional association network
Organism: Nocardia seriolae

Mixed, incl. Queuosine biosynthesis, and Alternative NADH dehydrogenase: APB00672.1, APB00674.1, mnmA, APB00677.1, APB00678.1, APB00683.1, APB00684.1, queA, APB00686.1, APB00690.1
Mixed, incl. Queuosine biosynthesis, and Alternative NADH dehydrogenase: APB00683.1, APB00684.1, queA, APB00686.1, APB00690.1
Mixed, incl. tRNA-binding, and Glycosyltransferase: APB00672.1, APB00674.1, mnmA, APB00677.1, APB00678.1
Mixed, incl. N-acetyltransferase activity, and tRNA threonylcarbamoyladenosine modification: APA94619.1, APA94620.1, rimI, APA94622.1, mscL, APA95604.1, APA95605.1, APA95606.1, APA95608.1, APA95611.1, APA95612.1, APA95940.1, APA95941.1, APA98282.1, APA98902.1, ftcD, APA99440.1, APA99441.1, APB00245.1, APB00246.1, APB00464.1, APB00465.1, APB00466.1, rnhB, APB00469.1, APB00471.1, ipdC, APB00473.1, APB00474.1, APB00475.1, APB00476.1, APB00477.1, APB00478.1, APB00479.1, recG, APB00574.1, APB00576.1, APB00783.1, APB00784.1, APB00785.1, APB00786.1, APB00787.1, APB00790.1, APB00791.1, APB00792.1, APB00793.1, APB00794.1, APB00795.1, APB00797.1, APB00798.1, kae1, rimI-2, tsaB, tsaE, APB01827.1
Mostly uncharacterized, incl. Horizontal gene transfer, and Glycerol metabolic process: APB00464.1, APB00465.1, APB00466.1, rnhB, APB00469.1, APB00471.1, ipdC, APB00473.1, APB00474.1, APB00475.1, APB00476.1, recG, APB00574.1, APB00783.1, APB00784.1, APB00785.1, APB00786.1, APB00787.1, APB00790.1, APB00791.1, APB00792.1, APB00793.1, APB00794.1, APB00795.1, APB00797.1, APB00798.1
Mixed, incl. Glycerol metabolic process, and Uncharacterised protein family CoxE-like: recG, APB00574.1, APB00783.1, APB00784.1, APB00785.1, APB00786.1, APB00787.1, APB00790.1, APB00791.1, APB00792.1, APB00793.1, APB00794.1, APB00795.1, APB00797.1, APB00798.1
Mixed, incl. DhaL domain, and Lipid-binding: recG, APB00574.1, APB00783.1, APB00784.1, APB00785.1, APB00786.1, APB00787.1
Mostly uncharacterized, incl. DNA recombination-mediator protein A, and tRNA endonuclease-like domain superfamily: APB00464.1, APB00465.1, APB00466.1, rnhB, APB00469.1, APB00471.1, ipdC, APB00473.1, APB00474.1, APB00475.1, APB00476.1
Mixed, incl. Transport-associated OB, type 1, and TPP-binding enzyme, conserved site: APB00471.1, ipdC, APB00473.1, APB00474.1, APB00475.1
Mixed, incl. DNA recombination-mediator protein A, and tRNA endonuclease-like domain superfamily: APB00464.1, APB00465.1, APB00466.1, rnhB, APB00469.1
Mixed, incl. N-acetyltransferase activity, and tRNA threonylcarbamoyladenosine modification: mscL, APA95604.1, APA95605.1, APA95606.1, APA95608.1, APA95611.1, APA95612.1, APA95940.1, APA95941.1, APA98282.1, APA98902.1, ftcD, APA99440.1, APA99441.1, APB00245.1, APB00246.1, APB00576.1, kae1, rimI-2, tsaB, tsaE, APB01827.1
tRNA threonylcarbamoyladenosine modification, and Acetyltransferase (GNAT) domain: APA98282.1, APA98902.1, APB00245.1, APB00246.1, APB00576.1, kae1, rimI-2, tsaB, tsaE, APB01827.1
tRNA threonylcarbamoyladenosine modification, and Protein acylation: APA98282.1, kae1, rimI-2, tsaB, tsaE
Methylmalonate-semialdehyde dehydrogenase, and N2-acetyl-L-ornithine:2-oxoglutarate 5-aminotransferase activity: APA99457.1, mmsA, APB00373.1, mmsA-2, APB01779.1
Mixed, incl. Putative regulatory protein, and Large-conductance mechanosensitive channel: mscL, APA95604.1, APA95605.1, APA95606.1, ftcD
Mixed, incl. ABC-2 transporter, and Daunorubicin resistance ABC transporter ATP-binding subunit DrrA: APA94180.1, APA94181.1, APA94272.1, APA94724.1, APA94725.1, APA95075.1, APA95076.1, APA95085.1, APA95086.1, APA95525.1, APA98352.1, APA98353.1, APA98355.1, APA98356.1, APA98357.1, APA98894.1, APA99049.1, APA99050.1, APA99323.1, APA99324.1, APA99325.1, APA99348.1, APA99689.1, APA99690.1, xylG, APA99746.1, APA99747.1, APB00352.1, APB00353.1, APB00409.1, APB00410.1, APB00411.1, APB00687.1, APB00688.1, APB01621.1, APB01622.1, APB01623.1, APB01663.1, APB01664.1, APB01665.1, APB01728.1, APB01729.1, APB01884.1, APB01885.1
ABC-2 transporter, and Daunorubicin resistance ABC transporter ATP-binding subunit DrrA: APA94180.1, APA94181.1, APA94724.1, APA94725.1, APA95075.1, APA95076.1, APA98352.1, APA98353.1, APA98355.1, APA98356.1, APA98357.1, APA99049.1, APA99050.1, APA99323.1, APA99324.1, APA99325.1, APA99689.1, APA99690.1, APB00352.1, APB00353.1, APB00409.1, APB00410.1, APB00411.1, APB00687.1, APB00688.1, APB01621.1, APB01622.1, APB01623.1, APB01663.1, APB01664.1, APB01665.1, APB01728.1, APB01729.1, APB01884.1, APB01885.1
ABC-2 transporter, and Daunorubicin resistance ABC transporter ATP-binding subunit DrrA: APA94180.1, APA94181.1, APA94724.1, APA94725.1, APA95075.1, APA95076.1, APA99049.1, APA99050.1, APA99689.1, APA99690.1, APB00352.1, APB00353.1, APB00409.1, APB00410.1, APB00411.1, APB00687.1, APB00688.1, APB01621.1, APB01622.1, APB01623.1, APB01663.1, APB01664.1, APB01665.1, APB01728.1, APB01729.1, APB01884.1, APB01885.1
Glycoside transport, and Daunorubicin resistance ABC transporter ATP-binding subunit DrrA: APA94180.1, APA94181.1, APA95075.1, APA95076.1, APA99049.1, APA99050.1, APA99689.1, APA99690.1, APB00352.1, APB00353.1, APB00409.1, APB00410.1, APB00411.1, APB01621.1, APB01622.1, APB01623.1, APB01663.1, APB01664.1, APB01665.1, APB01884.1, APB01885.1
Glycoside transport, and Daunorubicin resistance ABC transporter ATP-binding subunit DrrA: APA99049.1, APA99050.1, APB00352.1, APB00353.1, APB00409.1, APB00410.1, APB00411.1, APB01621.1, APB01622.1, APB01623.1, APB01663.1, APB01664.1, APB01665.1
Glycoside transport, and Domain of unknown function (DUF4162): APA99049.1, APA99050.1, APB00409.1, APB00410.1, APB00411.1
ABC-2 family transporter protein, and Domain of unknown function DUF4162: APB00352.1, APB00353.1, APB01621.1, APB01622.1, APB01623.1
Mixed, incl. BON domain, and Cation transport ATPase (P-type): APA98352.1, APA98353.1, APA98355.1, APA98356.1, APA98357.1
Mixed, incl. Lipid degradation, and ABC transporter, permease protein DrrB/DrrC: APA95525.1, APA98894.1, APA99348.1, xylG, APA99746.1, APA99747.1
Mixed, incl. ABC transporter transmembrane region, and AFG1-like ATPase: APA95248.1, APA95249.1, APA95868.1, APA95869.1, APA95870.1, APA96073.1, APA96075.1, APA96076.1, APA96077.1, APA96078.1, APA96079.1, APA97666.1, APA99863.1, zapE-2, APB00254.1, APB01632.1, APB01633.1, rluA
Mostly uncharacterized, incl. AFG1-like ATPase, and 5-oxoprolinase (ATP-hydrolyzing) activity: APA95248.1, APA95249.1, APA96073.1, APA96075.1, APA96076.1, APA96077.1, APA96078.1, APA96079.1, APA97666.1, zapE-2, APB00254.1
Mixed, incl. AFG1-like ATPase, and ABC transporter transmembrane region: APA95248.1, APA95249.1, APA96073.1, APA97666.1, zapE-2, APB00254.1
Mixed, incl. 5-oxoprolinase (ATP-hydrolyzing) activity, and Thiazole synthase activity: APA96075.1, APA96076.1, APA96077.1, APA96078.1, APA96079.1
Mixed, incl. ABC transporter transmembrane region, and RNA pseudouridylate synthase: APA95868.1, APA95869.1, APA95870.1, APA99863.1, APB01632.1, APB01633.1, rluA
Mixed, incl. Cardiolipin synthase N-terminal, and ABC-2 family transporter protein: APA97727.1, APA97728.1, APA97729.1, APA97730.1, APA97731.1
Mixed, incl. ABC transporter transmembrane region, and Queuosine biosynthesis: APA94957.1, APA94958.1, APA94959.1, APA94960.1, tgt, APA98729.1, APA98730.1, APA98731.1, entA, APA98733.1, APA98734.1
Mixed, incl. Protein of unknown function DUF4389, and Short-chain dehydrogenase/reductase, conserved site: APA98729.1, APA98730.1, APA98731.1, entA, APA98733.1, APA98734.1
Mixed, incl. Queuosine biosynthesis, and Transcription regulator Rrf2: APA94957.1, APA94958.1, APA94959.1, APA94960.1, tgt
Mixed, incl. Response to herbicide, and TauD/TfdA-like domain: APA98952.1, APA98953.1, APA98954.1, APA98955.1, APA98956.1, APA98957.1, APA98958.1
Mixed, incl. AMP binding, and Pyridoxamine 5-phosphate oxidase-related: APA98457.1, APA98458.1, APA98459.1, APA98463.1, APA98465.1, APA98466.1, APA98467.1
Protein of unknown function DUF998, and Response to antibiotic: APB01070.1, APB01071.1, APB01072.1, APB01073.1, APB01074.1
Mixed, incl. ATPase-coupled ion transmembrane transporter activity, and F/V-ATP synthase subunit C superfamily: APA98430.1, atpB, ntpA, APA98433.1, APA98434.1, APA98435.1, APA98436.1, APA98437.1, APA98438.1, APA98439.1, APA98440.1
ATPase-coupled ion transmembrane transporter activity, and F/V-ATP synthase subunit C superfamily: APA98430.1, atpB, ntpA, APA98433.1, APA98435.1, APA98436.1
Mostly uncharacterized, incl. Diacylglycerol kinase catalytic domain (presumed), and Fatty acid hydroxylase: dagK, APA96502.1, APA96503.1, APA96504.1, APA96505.1, APA96507.1, APA96508.1, APA96509.1, APA96512.1, zntA, APA96514.1, APA96515.1, APA96516.1, APA96517.1, APA97947.1, APA98020.1, APA98507.1, APA99768.1, APA99769.1
Mostly uncharacterized, incl. VIT family, and Malic enzyme activity: APA96502.1, APA96503.1, APA96505.1, APA96507.1, APA96508.1, APA96509.1, APA96512.1, zntA, APA96514.1, APA96515.1, APA96516.1, APA96517.1
